Transport in Deinococcus marmoris DSM 12784
Subsystem of EMBL GEMs Deinococcus marmoris DSM 12784, a genome-scale metabolic model of Deinococcus marmoris DSM 12784. It holds 76 reactions and 48 genes.
The model file names no subsystems; reactions are grouped by the subsystem or pathway that their identifiers have in BiGG, VMH, KEGG or MetaCyc, so a group may be only a fragment of its pathway.

reaction | equation | compartment | EC | gene rule | PMID
2  hydroxymethyl phenol transport inout via proton symport | H+ [extracellular space] + 2 Hydroxymethyl phenol [extracellular space] <-> H+ [cytosol] + 2 Hydroxymethyl phenol [cytosol] | several | - | - | -
2 Phosphoglycolate transport inout via proton symport | H+ [extracellular space] + 2-Phosphoglycolate [extracellular space] <-> 2-Phosphoglycolate [cytosol] + H+ [cytosol] | several | - | - | -
3  AMP transport inout via proton symport | 3'-AMP [extracellular space] + H+ [extracellular space] <-> H+ [cytosol] + 3'-AMP [cytosol] | several | - | - | -
3  CMP transport in via proton symport | 3'-cmp [extracellular space] + H+ [extracellular space] <-> H+ [cytosol] + 3'-cmp [cytosol] | several | - | - | -
Guanosine 3  phsophate transport inout via proton symport | 3'-GMP [extracellular space] + H+ [extracellular space] <-> H+ [cytosol] + 3'-GMP [cytosol] | several | - | - | -
3  UMP transport in via proton symport | 3'-UMP [extracellular space] + H+ [extracellular space] <-> H+ [cytosol] + 3'-UMP [cytosol] | several | - | - | -
Acetoin transport via ABC system | ATP [cytosol] + H2O [cytosol] + R Acetoin [extracellular space] -> ADP [cytosol] + H+ [cytosol] + Phosphate [cytosol] + R Acetoin [cytosol] | several | - | - | -
L-alanine transport via ABC system | ATP [cytosol] + H2O [cytosol] + L-Alanine [extracellular space] -> ADP [cytosol] + L-Alanine [cytosol] + H+ [cytosol] + Phosphate [cytosol] | several | - | WP_029482914.1 and WP_029482915.1 and WP_029482916.1 and WP_029482996.1 and WP_034413899.1 | -
L-arabinose transport via ABC system | ATP [cytosol] + H2O [cytosol] + L-Arabinose [extracellular space] -> ADP [cytosol] + L-Arabinose [cytosol] + H+ [cytosol] + Phosphate [cytosol] | several | 3.6.3.17 | WP_029480667.1 and WP_029482004.1 and WP_029483956.1 | -
Arbutin transport via PEPPyr PTS | Phosphoenolpyruvate [cytosol] + Arbutin [extracellular space] -> Arbutin 6-phosphate [cytosol] + Pyruvate [cytosol] | several | - | - | -
Beta Alanine transport in via proton symport | Beta-Alanine [extracellular space] + H+ [extracellular space] -> Beta-Alanine [cytosol] + H+ [cytosol] | several | - | - | -
Butanesulfonate transport via ABC system | ATP [cytosol] + H2O [cytosol] + Butanesulfonate [extracellular space] -> ADP [cytosol] + H+ [cytosol] + Phosphate [cytosol] + Butanesulfonate [cytosol] | several | - | - | -
Calcium transport inout via proton antiporter | Calcium [cytosol] + H+ [extracellular space] <-> H+ [cytosol] + Calcium [extracellular space] | several | - | - | -
Cadmium transport out via ABC system | ATP [cytosol] + Cadmium [cytosol] + H2O [cytosol] -> ADP [cytosol] + H+ [cytosol] + Phosphate [cytosol] + Cadmium [extracellular space] | several | 3.6.3.46 | WP_081845828.1 or WP_081846026.1 | -
Oligo-cellulose (6) transport via ABC system | ATP [cytosol] + H2O [cytosol] + Cellulose (n=6 repeating units) [extracellular space] -> ADP [cytosol] + H+ [cytosol] + Phosphate [cytosol] + Cellulose (n=6 repeating units) [cytosol] | several | - | - | -
Citrate transport in via Zn complex | Citrate [extracellular space] + H+ [extracellular space] + Zinc [extracellular space] -> Citrate [cytosol] + H+ [cytosol] + Zinc [cytosol] | several | - | - | -
Cobalt (Co+2) transport via diffusion (extracellular to cytoplasm) | Co2+ [cytosol] <-> Co2+ [extracellular space] | several | - | WP_029481256.1 | -
Diacetyl transport out via proton antiport | H+ [extracellular space] + Diacetyl [cytosol] -> H+ [cytosol] + Diacetyl [extracellular space] | several | - | - | -
Dextrin transport in via proton symport | H+ [extracellular space] + Dextrin [extracellular space] -> H+ [cytosol] + Dextrin [cytosol] | several | - | - | -
D-serine transport via proton symport | H+ [extracellular space] + D-Serine [extracellular space] <-> H+ [cytosol] + D-Serine [cytosol] | several | - | - | -
Ethanesulfonate transport via ABC system | ATP [cytosol] + H2O [cytosol] + Ethanesulfonate [extracellular space] -> ADP [cytosol] + H+ [cytosol] + Phosphate [cytosol] + Ethanesulfonate [cytosol] | several | - | - | -
D-galactose transport via ABC system | ATP [cytosol] + H2O [cytosol] + D-Galactose [extracellular space] -> ADP [cytosol] + D-Galactose [cytosol] + H+ [cytosol] + Phosphate [cytosol] | several | 3.6.3.17 | WP_029480537.1 and WP_029480538.1 and WP_029480540.1 | -
D-glucose transport via ABC system | ATP [cytosol] + H2O [cytosol] + D-Glucose [extracellular space] -> ADP [cytosol] + D-Glucose [cytosol] + H+ [cytosol] + Phosphate [cytosol] | several | 3.6.3.17 | (WP_029479903.1 and WP_029480429.1 and WP_034415737.1) or (WP_029480537.1 and WP_029480538.1 and WP_029480540.1) | -
D-gluconate transport via proton symport, reversible | D-Gluconate [extracellular space] + H+ [extracellular space] <-> D-Gluconate [cytosol] + H+ [cytosol] | several | - | - | -
D-glucuronate transport via proton symport, reversible | D-Glucuronate [extracellular space] + H+ [extracellular space] <-> D-Glucuronate [cytosol] + H+ [cytosol] | several | - | - | -
L-glutamine transport via ABC system | ATP [cytosol] + H2O [cytosol] + L-Glutamine [extracellular space] -> ADP [cytosol] + L-Glutamine [cytosol] + H+ [cytosol] + Phosphate [cytosol] | several | 3.6.3.21 | WP_029479848.1 and WP_029481067.1 and WP_081846029.1 | -
L-glutamate transport via ABC system | ATP [cytosol] + H2O [cytosol] + L-Glutamate [extracellular space] -> ADP [cytosol] + L-Glutamate [cytosol] + H+ [cytosol] + Phosphate [cytosol] | several | 3.6.3.21 | WP_029480082.1 and WP_029481051.1 | -
Glucan transport via ATP transporter | ATP [cytosol] + H2O [cytosol] + Beta-1,3/1,4-glucan (Barley, n=6, Glc beta1->3,4 Glc) [extracellular space] -> ADP [cytosol] + H+ [cytosol] + Phosphate [cytosol] + Beta-1,3/1,4-glucan (Barley, n=6, Glc beta1->3,4 Glc) [cytosol] | several | - | - | -
Glucan transport via ATP transporter | ATP [cytosol] + H2O [cytosol] + Beta-1,3/1,4-glucan (Barley, n=4, Glc beta1->3,4 Glc) [extracellular space] -> ADP [cytosol] + H+ [cytosol] + Phosphate [cytosol] + Beta-1,3/1,4-glucan (Barley, n=4, Glc beta1->3,4 Glc) [cytosol] | several | - | - | -
Glycine betaine transport via proton symport, reversible | Glycine betaine [extracellular space] + H+ [extracellular space] <-> Glycine betaine [cytosol] + H+ [cytosol] | several | - | - | -
Sn-Glycerol 3-phosphate transport via ABC system | ATP [cytosol] + H2O [cytosol] + Glycerol 3-phosphate [extracellular space] -> ADP [cytosol] + Glycerol 3-phosphate [cytosol] + H+ [cytosol] + Phosphate [cytosol] | several | 3.6.3.20 | WP_029480656.1 and WP_029481533.1 and WP_051655681.1 | -
Hexadecanoate transport via proton symport | H+ [periplasm] + Hexadecanoate (n-C16:0) [periplasm] -> H+ [cytosol] + Hexadecanoate (n-C16:0) [cytosol] | several | - | WP_029480044.1 | -
Hexanesulfonate transport via ABC system | ATP [cytosol] + H2O [cytosol] + Hexanesulfonate [extracellular space] -> ADP [cytosol] + H+ [cytosol] + Phosphate [cytosol] + Hexanesulfonate [cytosol] | several | - | - | -
Mercury transport | Hg2+ [extracellular space] <-> Hg2+ [cytosol] | several | - | WP_029483687.1 | -
Hydroquinone transport inout via proton symport | H+ [extracellular space] + Hydroquinone [extracellular space] <-> H+ [cytosol] + Hydroquinone [cytosol] | several | - | - | -
Indoleacetaldehyde transport  extracellular | Indole 3 acetaldehyde [cytosol] <-> Indole 3 acetaldehyde [extracellular space] | several | - | - | -
L-isoleucine transport via ABC system | ATP [cytosol] + H2O [cytosol] + L-Isoleucine [extracellular space] -> ADP [cytosol] + H+ [cytosol] + L-Isoleucine [cytosol] + Phosphate [cytosol] | several | - | WP_029482914.1 and WP_029482915.1 and WP_029482916.1 and WP_029482996.1 and WP_034413899.1 | -
Inositol transport in via proton symport | H+ [extracellular space] + Myo-Inositol [extracellular space] <-> H+ [cytosol] + Myo-Inositol [cytosol] | several | - | WP_029482552.1 | -
Isethionate transport via ABC system | ATP [cytosol] + H2O [cytosol] + Isethionate [extracellular space] -> ADP [cytosol] + H+ [cytosol] + Phosphate [cytosol] + Isethionate [cytosol] | several | - | - | -
Lactose transport via PEP:Pyr PTS | Phosphoenolpyruvate [cytosol] + Lactose [extracellular space] -> Pyruvate [cytosol] + Lactose-6-phosphate [cytosol] | several | - | - | -
L-leucine transport via ABC system | ATP [cytosol] + H2O [cytosol] + L-Leucine [extracellular space] -> ADP [cytosol] + H+ [cytosol] + L-Leucine [cytosol] + Phosphate [cytosol] | several | - | WP_029482914.1 and WP_029482915.1 and WP_029482916.1 and WP_029482996.1 and WP_034413899.1 | -
L-leucine transport in via sodium symport | L-Leucine [periplasm] + Sodium [periplasm] <-> L-Leucine [cytosol] + Sodium [cytosol] | several | - | - | -
Laminoribiose transport via ABC-transporter | ATP [cytosol] + H2O [cytosol] + Laminaribiose [extracellular space] -> ADP [cytosol] + H+ [cytosol] + Phosphate [cytosol] + Laminaribiose [cytosol] | several | - | WP_029480537.1 and WP_029480538.1 and WP_029480540.1 | -
Maltose transport via ABC system | ATP [cytosol] + H2O [cytosol] + Maltose [extracellular space] -> ADP [cytosol] + H+ [cytosol] + Maltose [cytosol] + Phosphate [cytosol] | several | 3.6.3.19 | (WP_029479903.1 and WP_029480429.1 and WP_034415737.1) or (WP_029480537.1 and WP_029480538.1 and WP_029480540.1) | -
MALTHPabc | ATP [cytosol] + H2O [cytosol] + Maltoheptaose [extracellular space] -> ADP [cytosol] + H+ [cytosol] + Maltoheptaose [cytosol] + Phosphate [cytosol] | several | - | WP_029479903.1 and WP_029480429.1 and WP_034415737.1 | -
Maltotriose transport via ABC system | ATP [cytosol] + H2O [cytosol] + Maltotriose [extracellular space] -> ADP [cytosol] + H+ [cytosol] + Maltotriose [cytosol] + Phosphate [cytosol] | several | 3.6.3 | WP_029480537.1 and WP_029480538.1 and WP_029480540.1 | -
MAN1P transport inout via proton symport | H+ [extracellular space] + D-Mannose 1-phosphate [extracellular space] <-> H+ [cytosol] + D-Mannose 1-phosphate [cytosol] | several | - | - | -
Mannotetraose transport via ABC transporter | ATP [cytosol] + H2O [cytosol] + Mannotetraose [extracellular space] -> ADP [cytosol] + H+ [cytosol] + Phosphate [cytosol] + Mannotetraose [cytosol] | several | - | - | -
Melibiose transport via ABC system (import) | ATP [cytosol] + H2O [cytosol] + Melibiose [extracellular space] -> ADP [cytosol] + H+ [cytosol] + Melibiose [cytosol] + Phosphate [cytosol] | several | - | WP_029480537.1 and WP_029480538.1 and WP_029480540.1 | -
Magnesium transport via ABC system | ATP [cytosol] + H2O [cytosol] + Magnesium [extracellular space] -> ADP [cytosol] + H+ [cytosol] + Magnesium [cytosol] + Phosphate [cytosol] | several | 3.6.3.2 | WP_029482823.1 | -
Magnesium transport in/out via permease (no H+) | Magnesium [extracellular space] -> Magnesium [cytosol] | several | - | WP_029481256.1 or WP_051655270.1 | -
Manganese transport in via proton symport | H+ [extracellular space] + Mn2+ [extracellular space] -> H+ [cytosol] + Mn2+ [cytosol] | several | - | WP_029481923.1 | -
Molybdate transport via ABC system | ATP [cytosol] + H2O [cytosol] + Molybdate [extracellular space] -> ADP [cytosol] + H+ [cytosol] + Molybdate [cytosol] + Phosphate [cytosol] | several | 3.6.3.29 | - | -
O-antigen unit (O5) translocase | H+ [periplasm] + Undecaprenyl diphosphate galactose-rhamnose-mannose-abequose-acetyl [cytosol] -> H+ [cytosol] + Undecaprenyl diphosphate galactose-rhamnose-mannose-abequose-acetyl [periplasm] | several | - | - | -
O-antigen unit (O5) translocase | Undecaprenyl diphosphate galactose-rhamnose-mannose-abequose-acetyl [periplasm] -> Undecaprenyl diphosphate galactose-rhamnose-mannose-abequose-acetyl [extracellular space] | several | - | - | -
Pdima translocase | Phthiocerol dimycocerosate A (Mtb) [cytosol] -> Phthiocerol dimycocerosate A (Mtb) [extracellular space] | several | - | - | -
Phosphate transport via ABC system | ATP [cytosol] + H2O [cytosol] + Phosphate [extracellular space] -> ADP [cytosol] + H+ [cytosol] + 2 Phosphate [cytosol] | several | 3.6.3.27 | WP_029481440.1 | -
D-ribose transport via ABC system | ATP [cytosol] + H2O [cytosol] + D-Ribose [extracellular space] -> ADP [cytosol] + H+ [cytosol] + Phosphate [cytosol] + D-Ribose [cytosol] | several | 3.6.3.17 | WP_029479903.1 and WP_029480429.1 and WP_034415737.1 | -
L-rhamnose transport (ATP-dependent) | ATP [cytosol] + H2O [cytosol] + L-Rhamnose [extracellular space] -> ADP [cytosol] + H+ [cytosol] + Phosphate [cytosol] + L-Rhamnose [cytosol] | several | - | WP_029482941.1 and WP_029483072.1 and WP_029483073.1 and WP_029483074.1 and WP_051655374.1 | -
Nicotinamide riboside transport into periplasm | N Ribosylnicotinamide C11H15N2O5 [extracellular space] -> N Ribosylnicotinamide C11H15N2O5 [periplasm] | several | - | - | -
Nicotinamide riboside transport | N Ribosylnicotinamide C11H15N2O5 [periplasm] -> N Ribosylnicotinamide C11H15N2O5 [cytosol] | several | - | - | -
Sulfate transport in via proton symport | H+ [extracellular space] + Sulfate [extracellular space] -> H+ [cytosol] + Sulfate [cytosol] | several | - | WP_034414722.1 | -
Sulfur diffusion | Sulfur [extracellular space] <-> Sulfur [cytosol] | several | - | none (spontaneous) | -
Sulfoacetate transport via ABC system | ATP [cytosol] + H2O [cytosol] + Sulfoacetate [extracellular space] -> ADP [cytosol] + H+ [cytosol] + Phosphate [cytosol] + Sulfoacetate [cytosol] | several | - | - | -
Taurine transport via ABC system | ATP [cytosol] + H2O [cytosol] + Taurine [extracellular space] -> ADP [cytosol] + H+ [cytosol] + Phosphate [cytosol] + Taurine [cytosol] | several | 3.6.3.36 | - | -
Trehalose  transport via ABC system | ATP [cytosol] + H2O [cytosol] + Trehalose [extracellular space] -> ADP [cytosol] + H+ [cytosol] + Phosphate [cytosol] + Trehalose [cytosol] | several | - | WP_029479903.1 and WP_029480429.1 and WP_034415737.1 | -
L-valine transport via ABC system | ATP [cytosol] + H2O [cytosol] + L-Valine [extracellular space] -> ADP [cytosol] + H+ [cytosol] + Phosphate [cytosol] + L-Valine [cytosol] | several | - | WP_029482914.1 and WP_029482915.1 and WP_029482916.1 and WP_029482996.1 and WP_034413899.1 | -
Xanthine transport in via proton symport | H+ [extracellular space] + Xanthine [extracellular space] -> H+ [cytosol] + Xanthine [cytosol] | several | - | WP_029482979.1 | -
Xylotriose ABC transport | ATP [cytosol] + H2O [cytosol] + Xylotriose [extracellular space] -> ADP [cytosol] + H+ [cytosol] + Phosphate [cytosol] + Xylotriose [cytosol] | several | - | - | -
D-xylose transport via ABC system | ATP [cytosol] + H2O [cytosol] + D-Xylose [extracellular space] -> ADP [cytosol] + H+ [cytosol] + Phosphate [cytosol] + D-Xylose [cytosol] | several | - | (WP_029479903.1 and WP_029480429.1 and WP_034415737.1) or (WP_029481317.1 and WP_029481318.1 and WP_029481326.1) or (WP_029482941.1 and WP_029483072.1 and WP_029483073.1 and WP_029483074.1 and WP_051655374.1) | -
Oligo-xylan ABC transport | ATP [cytosol] + H2O [cytosol] + Xylan (4 backbone units, 1 glcur side chain) [extracellular space] -> ADP [cytosol] + H+ [cytosol] + Phosphate [cytosol] + Xylan (4 backbone units, 1 glcur side chain) [cytosol] | several | - | WP_029482941.1 and WP_029483072.1 and WP_029483073.1 and WP_029483074.1 and WP_051655374.1 | -
Xylobiose ABC transport | ATP [cytosol] + H2O [cytosol] + Xylobiose [extracellular space] -> ADP [cytosol] + H+ [cytosol] + Phosphate [cytosol] + Xylobiose [cytosol] | several | - | - | -
Copper transport via ABC system | ATP [cytosol] + H2O [cytosol] + Cu2+ [extracellular space] -> ADP [cytosol] + Cu2+ [cytosol] + H+ [cytosol] + Phosphate [cytosol] | several | 3.6.3.4 | - | -
Copper export via ATPase | ATP [cytosol] + Cu2+ [cytosol] + H2O [cytosol] -> ADP [cytosol] + H+ [cytosol] + Phosphate [cytosol] + Cu2+ [extracellular space] | several | 3.6.3.4 | WP_029482156.1 or WP_034414507.1 | -
Potassium ABC transporter | ATP [cytosol] + H2O [cytosol] + Potassium [extracellular space] -> ADP [cytosol] + H+ [cytosol] + Potassium [cytosol] + Phosphate [cytosol] | several | 3.6.3.12 | WP_029483084.1 and WP_029483085.1 and WP_029483086.1 | -
NAKtr | Potassium [cytosol] + Sodium [extracellular space] -> Sodium [cytosol] + Potassium [extracellular space] | several | - | WP_029484161.1 | -